A KEGG organism pathway
Organism: Streptomyces noursei ZPM (Prokaryotes > Bacteria > Actinomycetota > Streptomyces)
Projected from a reference pathway through KEGG orthologs, so not all of it need apply to this organism.

[Reaction sequence 1]
1. L-Aspartate => Iminoaspartate. L-Aspartate + Oxygen <=> Iminoaspartate + Hydrogen peroxide (R00481, EC 1.4.3.16). Catalysed by L-aspartate oxidase: SAZ_24530.
2. Iminoaspartate => Quinolinate. Quinolinate + 2 H2O + Orthophosphate <=> Iminoaspartate + Glycerone phosphate (R04292, EC 2.5.1.72). Catalysed by quinolinate synthase: SAZ_14540.
3. Quinolinate => Nicotinate D-ribonucleotide. Nicotinate D-ribonucleotide + Diphosphate + CO2 <=> Quinolinate + 5-Phospho-alpha-D-ribose 1-diphosphate (R03348, EC 2.4.2.19). Catalysed by nicotinate-nucleotide pyrophosphorylase (carboxylating): SAZ_24535.
4. Nicotinate D-ribonucleotide <=> Deamino-NAD+. ATP + Nicotinate D-ribonucleotide <=> Diphosphate + Deamino-NAD+ (R03005, EC 2.7.7.18). Catalysed by nicotinate-nucleotide adenylyltransferase: SAZ_16590.
5. Deamino-NAD+ => NAD+. ATP + Deamino-NAD+ + Ammonia <=> AMP + Diphosphate + NAD+ (R00189, EC 6.3.1.5). Catalysed by NAD+ synthase: SAZ_29500. Alternatively: ATP + Deamino-NAD+ + L-Glutamine + H2O <=> AMP + Diphosphate + NAD+ + L-Glutamate (R00257, EC 6.3.5.1). Catalysed by NAD+ synthase (glutamine-hydrolysing): SAZ_15010.

[Reaction sequence 2 (genes listed for only part of it)]
1. Nicotinate => 6-Hydroxynicotinate. Reaction R09473. No gene is listed for this step.
2. 6-Hydroxynicotinate => 2,5-Dihydroxypyridine. Reaction R08764. No gene is listed for this step.
3. 2,5-Dihydroxypyridine => N-Formylmaleamic acid. 2,5-Dihydroxypyridine + Oxygen <=> N-Formylmaleamic acid (R09125, EC 1.13.11.9). Catalysed by 2,5-dihydroxypyridine 5,6-dioxygenase: SAZ_07780.
4. N-Formylmaleamic acid => Maleamate. N-Formylmaleamic acid + H2O <=> Maleamate + Formate (R09126, EC 3.5.1.106). Catalysed by N-formylmaleamate deformylase: SAZ_07820.
5. Maleamate => Maleic acid. Maleic acid + Ammonia <=> Maleamate + H2O (R03540, EC 3.5.1.107). Catalysed by maleamate amidohydrolase: SAZ_07815.
6. Maleic acid <=> Fumarate (R01087, EC 5.2.1.1). Catalysed by maleate isomerase: SAZ_07830, SAZ_17520.

[Further reactions]
- Succinate semialdehyde => Succinate. Succinate semialdehyde + NAD+ + H2O <=> Succinate + NADH + H+ (R00713, EC 1.2.1.16). Catalysed by succinate-semialdehyde dehydrogenase / glutarate-semialdehyde dehydrogenase: gabD2 (SAZ_26105), SAZ_35485.
- Succinate semialdehyde => Succinate. Succinate semialdehyde + NADP+ + H2O <=> Succinate + NADPH + H+ (R00714, EC 1.2.1.16, 1.2.1.79). Catalysed by succinate-semialdehyde dehydrogenase / glutarate-semialdehyde dehydrogenase: gabD2, SAZ_35485.
- Nicotinate D-ribonucleotide <=> Nicotinate. Nicotinate D-ribonucleotide + Diphosphate + ADP + Orthophosphate <=> Nicotinate + 5-Phospho-alpha-D-ribose 1-diphosphate + ATP + H2O + H+ (R01724, EC 6.3.4.21). Catalysed by nicotinate phosphoribosyltransferase: SAZ_17845, SAZ_37255.
- Nicotinate D-ribonucleotide => Nicotinate D-ribonucleoside. Nicotinate D-ribonucleotide + H2O <=> Nicotinate D-ribonucleoside + Orthophosphate (R03346, EC 3.1.3.5). Catalysed by 5'-nucleotidase: SAZ_10705, SAZ_25190; 5'-nucleotidase: SAZ_17610.
- Nicotinate D-ribonucleoside <=> Nicotinate. Nicotinate D-ribonucleoside + Orthophosphate <=> Nicotinate + alpha-D-Ribose 1-phosphate + H+ (R02295, EC 2.4.2.1). Catalysed by purine-nucleoside phosphorylase: SAZ_27205.
- Deamino-NAD+ => Nicotinate D-ribonucleotide. Deamino-NAD+ + H2O <=> AMP + Nicotinate D-ribonucleotide (R03004, EC 3.6.1.22). Catalysed by NAD+ diphosphatase: SAZ_28275.
- Nicotinamide => Nicotinate. Nicotinamide + H2O <=> Nicotinate + Ammonia (R01268, EC 3.5.1.19). Catalysed by nicotinamidase/pyrazinamidase: SAZ_17850.
- NAD+ => Nicotinamide D-ribonucleotide. NAD+ + H2O <=> AMP + Nicotinamide D-ribonucleotide (R00103, EC 3.6.1.22). Catalysed by NAD+ diphosphatase: SAZ_28275.
- Nicotinamide D-ribonucleotide <=> NAD+. ATP + Nicotinamide D-ribonucleotide <=> Diphosphate + NAD+ (R00137, EC 2.7.7.18). Catalysed by nicotinate-nucleotide adenylyltransferase: SAZ_16590.
- NAD+ => NADP+. ATP + NAD+ <=> ADP + NADP+ (R00104, EC 2.7.1.23). Catalysed by NAD+ kinase: SAZ_05950, ppnK (SAZ_12050).
- NAD+ => Nicotinamide. NAD+ + Histone N6-acetyl-L-lysine + H2O <=> Nicotinamide + Histone-L-lysine + O-Acetyl-ADP-ribose + H+ (R10633, EC 2.3.1.286). Catalysed by NAD-dependent protein deacetylase/lipoamidase: SAZ_33365.
- NAD+ => Nicotinamide. NAD+ + Protein N6-acetyl-L-lysine + H2O <=> Nicotinamide + Protein lysine + O-Acetyl-ADP-ribose + H+ (R10634, EC 2.3.1.286). Catalysed by NAD-dependent protein deacetylase/lipoamidase: SAZ_33365.
- Nicotinamide D-ribonucleotide => Nicotinamide-beta-riboside. Nicotinamide D-ribonucleotide + H2O <=> Nicotinamide-beta-riboside + Orthophosphate (R02323, EC 3.1.3.5). Catalysed by 5'-nucleotidase: SAZ_10705, SAZ_25190; 5'-nucleotidase: SAZ_17610.
- Nicotinamide-beta-riboside <=> Nicotinamide. Nicotinamide-beta-riboside + Orthophosphate <=> Nicotinamide + alpha-D-Ribose 1-phosphate (R02294, EC 2.4.2.1). Catalysed by purine-nucleoside phosphorylase: SAZ_27205.

[Compounds on the reference map, across all species]
NAD+; NADP+; Pyruvate; Succinate; L-Aspartate; Glycerone phosphate; Fumarate; Nicotinamide; Propanoate; Succinate semialdehyde; Nicotinate; 4-Aminobutanoate; Nicotinamide D-ribonucleotide; Nicotine; Deamino-NAD+; 2,3-Dimethylmaleate; 6-Hydroxynicotinate; (S)-6-Hydroxynicotine; 2,5-Dihydroxypyridine; Nicotinate D-ribonucleotide; 6-Hydroxypseudooxynicotine; Maleic acid; Maleamate; Methylitaconate; 1-Methylnicotinamide; 2-Methyleneglutarate; (R)-6-Hydroxynicotine; 2,6-Dihydroxypyridine; Nicotinamide-beta-riboside; 2,3,6-Trihydroxypyridine; (2R,3S)-2,3-Dimethylmalate; Quinolinate; 6-Oxo-1,4,5,6-tetrahydronicotinate; Nicotinurate; Iminoaspartate; Nicotinate D-ribonucleoside; N1-Methyl-2-pyridone-5-carboxamide; N1-Methyl-4-pyridone-5-carboxamide; 1-Methylpyrrolinium; 2,6-Dihydroxynicotinate; 2,6-Dihydroxypseudooxynicotine; 4-Methylaminobutyrate; 2,6-Dihydroxy-N-methylmyosmine; Blue pigment; 2-Formylglutarate; (R)-Nicotine; (S)-2-(Hydroxymethyl)glutarate; N-Formylmaleamic acid; 4-Oxo-1-(3-pyridyl)-1-butanone; 3-Succinoylpyridine; 6-Hydroxy-3-succinoylpyridine; Pseudooxynicotine; 3,3'-Bipyridine-2,2',5,5',6,6'-hexol; 5-(N-Methyl-4,5-dihydro-1H-pyrrol-2-yl)pyridin-2-ol; N-Methylmyosmine

This pathway is Nicotinate and nicotinamide metabolism - Streptomyces noursei ZPM.
KEGG pathway sall00760
Class: Metabolism > Metabolism of cofactors and vitamins

[Modules complete in this genome]
- NAD biosynthesis, aspartate => quinolinate => NAD (M00115)

[Related pathways]
- Citrate cycle (TCA cycle); Alanine, aspartate and glutamate metabolism; Tryptophan metabolism; Pyruvate metabolism; C5-Branched dibasic acid metabolism
